Purine nucleoside salvage in Baudoinia panamericana UAMH 10762

Class: Purine metabolism. Proteins placed by automatic annotation (unreviewed entries).

Member: purine-nucleoside phosphorylase (EC 2.4.2.1). Genes: BAUCODRAFT_68051 (M2NEX9)
  a purine D-ribonucleoside + phosphate = a purine nucleobase + alpha-D-ribose 1-phosphate [RHEA:19805]
